# Protein biosynthesis > organelle machinery > mitochondrial ribosome > small ribosomal subunit proteome > component mtRPS13 or psRPS13

Organism: Sequoiadendron giganteum
Source: MapMan bin assignment (PLAZA 5.0)

Genes assigned to this bin (1):
- SEGI_00658

Identifier: 17.7.1.2.11
Parent bin: Protein biosynthesis > organelle machinery > mitochondrial ribosome > small ribosomal subunit proteome
